Metabolic network seed_Seed190650_1 of Caulobacter vibrioides (strain ATCC 19089 / CIP 103742 / CB 15) (Caulobacter crescentus): one group of reactions.

- 2-Carboxy-2,5-dihydro-5-oxofuran-2-acetate lyase (decyclizing) (rxn02369): 3-carboxy-cis,cis-muconate + H(+) <=> (R)-2-(carboxymethyl)-5-oxo-2,5-dihydro-2-furoate [cytoplasm]. Genes: peg.2393

Group: Isomerases: intramolecular lyases (EC 5.5)
